A KEGG organism pathway
Organism: Arcobacter ellisii (Prokaryotes > Bacteria > Campylobacterota > Arcobacter)
The steps and any description are KEGG's general ones. This genome's genes are matched to them by orthology.

Reactions:
- L-Selenocysteine => L-Alanine + Hydrogen selenide. L-Selenocysteine + Reduced acceptor <=> Hydrogen selenide + L-Alanine + Acceptor (R03599, EC 4.4.1.16). Catalysed by cysteine desulfurase / selenocysteine lyase: sufS (AELL_0771).
- Hydrogen selenide => Selenophosphoric acid. ATP + Hydrogen selenide + H2O <=> AMP + Selenophosphoric acid + Orthophosphate (R03595, EC 2.7.9.3). Catalysed by selenide, water dikinase: selD (AELL_1891).
- L-Seryl-tRNA(Sec) + Selenophosphoric acid => L-Selenocysteinyl-tRNA(Sec). L-Seryl-tRNA(Sec) + Selenophosphoric acid <=> L-Selenocysteinyl-tRNA(Sec) + Orthophosphate (R08219, EC 2.9.1.1). Catalysed by L-seryl-tRNA(Ser) seleniumtransferase: selA (AELL_1897).
- Selenate => Adenylyl selenate. ATP + Selenate <=> Diphosphate + Adenylyl selenate (R04929, EC 2.7.7.4). Catalysed by sulfate adenylyltransferase subunit 1: cysN (AELL_2815); sulfate adenylyltransferase subunit 2: cysD (AELL_2814).
- L-Selenocysteine => L-Selenocystathionine. O-Phosphorylhomoserine + L-Selenocysteine <=> L-Selenocystathionine + Orthophosphate (R04944, EC 2.5.1.48). Catalysed by cystathionine gamma-synthase: AELL_2112.
- L-Selenocystathionine => Selenohomocysteine. L-Selenocystathionine + H2O <=> Selenohomocysteine + Ammonia + Pyruvate (R04941, EC 4.4.1.13). Catalysed by cysteine-S-conjugate beta-lyase: metC (AELL_2111); cysteine-S-conjugate beta-lyase: AELL_0466.
- Selenohomocysteine => L-Selenomethionine. Selenohomocysteine + 5-Methyltetrahydropteroyltri-L-glutamate <=> L-Selenomethionine + Tetrahydropteroyltri-L-glutamate (R09365, EC 2.1.1.13, 2.1.1.14). Catalysed by 5-methyltetrahydrofolate--homocysteine methyltransferase: metH (AELL_0183); 5-methyltetrahydropteroyltriglutamate--homocysteine methyltransferase: metE (AELL_2517).
- L-Selenomethionine => Selenomethionyl-tRNA(Met). ATP + L-Selenomethionine + tRNA(Met) <=> AMP + Diphosphate + Selenomethionyl-tRNA(Met) (R04773, EC 6.1.1.10). Catalysed by methionyl-tRNA synthetase: metS (AELL_1490).
- L-Selenocysteine => L-Selenocystathionine. O-Succinyl-L-homoserine + L-Selenocysteine <=> L-Selenocystathionine + Succinate (R04946, EC 2.5.1.48). Catalysed by cystathionine gamma-synthase: AELL_2112.
- Selenite => Hydrogen selenide. Hydrogen selenide + 3 NADP+ + 3 H2O <=> Selenite + 3 NADPH + 5 H+ (R03596, EC 1.8.1.9). Catalysed by thioredoxin reductase (NADPH): AELL_0004, trxB (AELL_2579).
- Methylselenic acid => Methaneselenol. 2 NADPH + 2 H+ + Methylselenic acid <=> 2 NADP+ + 2 H2O + Methaneselenol (R09372, EC 1.8.1.9). Catalysed by thioredoxin reductase (NADPH): AELL_0004, trxB.

The pathway described above: Selenocompound metabolism - Arcobacter ellisii
KEGG pathway aell00450
Class: Metabolism > Metabolism of other amino acids
